Mycoplasma mycoides subsp. mycoides Ben468

Carbohydrate-active enzymes of this genome, by CAZy family (locus or protein name [GenBank protein]).
Taxonomy ID: 2103
Lineage: cellular organisms; Bacteria; Bacillati; Mycoplasmatota; Mollicutes; Mycoplasmatales; Mycoplasmataceae; Mycoplasma; Mycoplasma mycoides group; Mycoplasma mycoides
Glycoside Hydrolases (GH) in 5 proteins; GlycosylTransferases (GT) in 4 proteins; Carbohydrate Esterases (CE) in 1 proteins

GH1 (1): MmmBen468_0845 [AME15048.1]
GH13 (1): MmmBen468_0767 [AME14975.1]
GH31 (1): MmmBen468_0178 [AME14427.1]
GH38 (1): MmmBen468_0852 [AME15054.1]
GH170 (1): MmmBen468_0844 [AME15047.1]
GT2 (3): MmmBen468_1004 (fragment) [AME15196.1]; MmmBen468_0114 [AME14368.1]; MmmBen468_0984 (fragment) [AME15176.1]
GTnc (1): MmmBen468_0789 [AME14997.1]
CE9 (1): MmmBen468_0590 [AME14806.1]